Coenzyme metabolism > iron-sulfur cluster assembly machinery > mitochondrial ISC system > assembly phase > scaffold protein (ISU)
Oryza sativa Japonica Group, MapMan bin assignment (MapMan store resource 541)

Identifier: 7.11.2.1.2
Parent bin: Coenzyme metabolism > iron-sulfur cluster assembly machinery > mitochondrial ISC system > assembly phase

Genes assigned to this bin (2):
- LOC4327858 (iron-sulfur cluster assembly protein 1-like)
- LOC4339646 (iron-sulfur cluster assembly protein 1-like)
